Acetyl-CoA biosynthesis in Legionella londiniensis

Class: Metabolic intermediate biosynthesis. Proteins placed by automatic annotation (unreviewed entries).

Sub-pathway: acetyl-CoA from acetate
Step 1 of 2: acetate kinase (EC 2.7.2.1). Genes: ack (Llon_0429, A0A0W0VQU8)
  acetate + ATP = acetyl phosphate + ADP [RHEA:11352]
